A KEGG organism pathway
Organism: Streptomyces coralus (Prokaryotes > Bacteria > Actinomycetota > Streptomyces)
Derived from the reference map by orthology, which does not show that the pathway is active here.

Reaction sequence 1
(1) L-Glutamate => 4-Aminobutanoate. L-Glutamate <=> 4-Aminobutanoate + CO2 (R00261, EC 4.1.1.15). Catalysed by glutamate decarboxylase: QU709_18240.
(2) 4-Aminobutanoate <=> Succinate semialdehyde. 4-Aminobutanoate + 2-Oxoglutarate <=> Succinate semialdehyde + L-Glutamate (R01648, EC 2.6.1.19). Catalysed by 4-aminobutyrate aminotransferase: QU709_07395, QU709_41370; 4-aminobutyrate aminotransferase / (S)-3-amino-2-methylpropionate transaminase / 5-aminovalerate transaminase: gabT (QU709_11015), gabT (QU709_38985).
(3) Succinate semialdehyde => Succinate. Succinate semialdehyde + NAD+ + H2O <=> Succinate + NADH + H+ (R00713, EC 1.2.1.16). Catalysed by succinate-semialdehyde dehydrogenase / glutarate-semialdehyde dehydrogenase: QU709_16070, QU709_37885, QU709_41380, QU709_45400. Alternatively: Succinate semialdehyde + NADP+ + H2O <=> Succinate + NADPH + H+ (R00714, EC 1.2.1.16, 1.2.1.79). Catalysed by succinate-semialdehyde dehydrogenase / glutarate-semialdehyde dehydrogenase: QU709_16070, QU709_37885, QU709_41380, QU709_45400.

Further reactions
  L-Glutamate <=> Ammonia + 2-Oxoglutarate. L-Glutamate + NAD+ + H2O <=> 2-Oxoglutarate + Ammonia + NADH + H+ (R00243, EC 1.4.1.2, 1.4.1.3). Catalysed by glutamate dehydrogenase (NAD(P)+): QU709_04545; glutamate dehydrogenase: QU709_26020.
  L-Glutamate <=> Ammonia + 2-Oxoglutarate. L-Glutamate + NADP+ + H2O <=> 2-Oxoglutarate + Ammonia + NADPH + H+ (R00248, EC 1.4.1.13, 1.4.1.3). Catalysed by glutamate dehydrogenase (NAD(P)+): QU709_04545; glutamate synthase (NADPH) large chain: gltB (QU709_32680); glutamate synthase (NADPH) small chain: QU709_32685, QU709_33085.
  L-Glutamine + 2-Oxoglutarate => L-Glutamate. 2 L-Glutamate + NADP+ <=> L-Glutamine + 2-Oxoglutarate + NADPH + H+ (R00114, EC 1.4.1.13). Catalysed by glutamate synthase (NADPH) large chain: gltB; glutamate synthase (NADPH) small chain: QU709_32685, QU709_33085.
  L-Glutamate => L-Glutamine. ATP + L-Glutamate + Ammonia <=> ADP + Orthophosphate + L-Glutamine (R00253, EC 6.3.1.2). Catalysed by glutamine synthetase: QU709_02970, QU709_04335, QU709_29600, QU709_31555, glnII (QU709_31695), glnA (QU709_31755), QU709_35560, QU709_38430.
  L-Glutamine => Ammonia + L-Glutamate. L-Glutamine + H2O <=> L-Glutamate + Ammonia (R00256, EC 3.5.1.2, 6.3.5.5). Catalysed by glutaminase: QU709_41720; carbamoyl-phosphate synthase large subunit: carB (QU709_36315); carbamoyl-phosphate synthase small subunit: carA (QU709_36310); phosphoribosylformylglycinamidine synthase subunit PurQ / glutaminase: purQ (QU709_22030).
  L-Glutamine => Carbamoyl phosphate. 2 ATP + L-Glutamine + HCO3- + H2O <=> 2 ADP + Orthophosphate + L-Glutamate + Carbamoyl phosphate (R00575, EC 6.3.5.5). Catalysed by carbamoyl-phosphate synthase large subunit: carB; carbamoyl-phosphate synthase small subunit: carA.
  L-Glutamine => D-Glucosamine 6-phosphate. L-Glutamine + D-Fructose 6-phosphate <=> L-Glutamate + D-Glucosamine 6-phosphate (R00768, EC 2.6.1.16). Catalysed by glutamine---fructose-6-phosphate transaminase (isomerizing): glmS (QU709_16360), glmS (QU709_27105).
  L-Glutamine => 5-Phosphoribosylamine. 5-Phosphoribosylamine + Diphosphate + L-Glutamate <=> L-Glutamine + 5-Phospho-alpha-D-ribose 1-diphosphate + H2O (R01072, EC 2.4.2.14). Catalysed by amidophosphoribosyltransferase: purF (QU709_01710), purF (QU709_22065).
  (S)-1-Pyrroline-5-carboxylate <=> L-Glutamate. (S)-1-Pyrroline-5-carboxylate + NAD+ + 2 H2O <=> L-Glutamate + NADH + H+ (R00707, EC 1.2.1.88). Catalysed by 1-pyrroline-5-carboxylate dehydrogenase: pruA (QU709_11745).
  (S)-1-Pyrroline-5-carboxylate <=> L-Glutamate. (S)-1-Pyrroline-5-carboxylate + NADP+ + 2 H2O <=> L-Glutamate + NADPH + H+ (R00708, EC 1.2.1.88). Catalysed by 1-pyrroline-5-carboxylate dehydrogenase: pruA.
  L-Alanine <=> Pyruvate. L-Alanine + 2-Oxoglutarate <=> Pyruvate + L-Glutamate (R00258, EC 2.6.1.2). Catalysed by alanine-synthesizing transaminase: QU709_07610, QU709_14785.
  Pyruvate => L-Alanine. L-Alanine + NAD+ + H2O <=> Pyruvate + Ammonia + NADH + H+ (R00396, EC 1.4.1.1). Catalysed by alanine dehydrogenase: ald (QU709_34415).
  L-Aspartate <=> Oxaloacetate. L-Aspartate + 2-Oxoglutarate <=> Oxaloacetate + L-Glutamate (R00355, EC 2.6.1.1). Catalysed by aspartate aminotransferase: QU709_16705.
  L-Aspartate => Oxaloacetate. L-Aspartate + H2O + Oxygen <=> Oxaloacetate + Ammonia + Hydrogen peroxide (R00357, EC 1.4.3.16). Catalysed by L-aspartate oxidase: QU709_18080.
  L-Asparagine => L-Aspartate. L-Asparagine + H2O <=> L-Aspartate + Ammonia (R00485, EC 3.5.1.1). Catalysed by L-asparaginase: QU709_38395.
  L-Aspartate => Fumarate. L-Aspartate <=> Fumarate + Ammonia (R00490, EC 4.3.1.1). Catalysed by aspartate ammonia-lyase: aspA (QU709_41715).
  L-Aspartate <=> L-Asparagine. ATP + L-Aspartate + L-Glutamine + H2O <=> AMP + Diphosphate + L-Asparagine + L-Glutamate (R00578, EC 6.3.5.4). Catalysed by asparagine synthase (glutamine-hydrolysing): asnB (QU709_09695), QU709_26890, asnB (QU709_42870).
  L-Aspartate => N6-(1,2-Dicarboxyethyl)-AMP. GTP + IMP + L-Aspartate <=> GDP + Orthophosphate + N6-(1,2-Dicarboxyethyl)-AMP (R01135, EC 6.3.4.4). Catalysed by adenylosuccinate synthase: QU709_19000.
  N6-(1,2-Dicarboxyethyl)-AMP => Fumarate. N6-(1,2-Dicarboxyethyl)-AMP <=> Fumarate + AMP (R01083, EC 4.3.2.2). Catalysed by adenylosuccinate lyase: purB (QU709_37390).
  L-Aspartate => N-Carbamoyl-L-aspartate. Carbamoyl phosphate + L-Aspartate <=> Orthophosphate + N-Carbamoyl-L-aspartate (R01397, EC 2.1.3.2). Catalysed by aspartate carbamoyltransferase catalytic subunit: QU709_36295.
  L-Aspartate => N-(L-Arginino)succinate. ATP + L-Citrulline + L-Aspartate <=> AMP + Diphosphate + N-(L-Arginino)succinate (R01954, EC 6.3.4.5). Catalysed by argininosuccinate synthase: argG (QU709_42270).
  N-(L-Arginino)succinate => Fumarate. N-(L-Arginino)succinate <=> Fumarate + L-Arginine (R01086, EC 4.3.2.1). Catalysed by argininosuccinate lyase: argH (QU709_19965), argH (QU709_35775).

Name of this pathway: Alanine, aspartate and glutamate metabolism - Streptomyces coralus
KEGG pathway scoa00250
Class: Metabolism > Amino acid metabolism

Modules complete in this genome
  GABA (gamma-Aminobutyrate) shunt (M00027)
